IMP biosynthesis via de novo pathway in Rodentibacter genomosp. 1

Class: Purine metabolism. Proteins placed by automatic annotation (unreviewed entries).

Sub-pathway: IMP from 5-formamido-1-(5-phospho-D-ribosyl)imidazole-4-carboxamide
Step 1 of 1: IMP cyclohydrolase (EC 3.5.4.10); phosphoribosylaminoimidazolecarboxamide formyltransferase (EC 2.1.2.3). Genes: purH (BKK54_07000, A0A1V3J4J1)
  IMP + H2O = 5-formamido-1-(5-phospho-D-ribosyl)imidazole-4-carboxamide [RHEA:18445]
  (6R)-10-formyltetrahydrofolate + 5-amino-1-(5-phospho-beta-D-ribosyl)imidazole-4-carboxamide = 5-formamido-1-(5-phospho-D-ribosyl)imidazole-4-carboxamide + (6S)-5,6,7,8-tetrahydrofolate [RHEA:22192]

Sub-pathway: N(1)-(5-phospho-D-ribosyl)glycinamide from 5-phospho-alpha-D-ribose 1-diphosphate
Step 1 of 2: amidophosphoribosyltransferase (EC 2.4.2.14). Genes: purF (BKK54_05850, A0A1V3J6Q5)
  5-phospho-beta-D-ribosylamine + L-glutamate + diphosphate = 5-phospho-alpha-D-ribose 1-diphosphate + L-glutamine + H2O [RHEA:14905]
Step 2 of 2: phosphoribosylamine--glycine ligase (EC 6.3.4.13). Genes: purD (BKK54_06995, A0A1V3J459)
  5-phospho-beta-D-ribosylamine + glycine + ATP = N(1)-(5-phospho-beta-D-ribosyl)glycinamide + ADP + phosphate + H(+) [RHEA:17453]

Sub-pathway: N(2)-formyl-N(1)-(5-phospho-D-ribosyl)glycinamide from N(1)-(5-phospho-D-ribosyl)glycinamide (10-formyl THF route)
Step 1 of 1: phosphoribosylglycinamide formyltransferase 1 (EC 2.1.2.2). Genes: purN (BKK54_05500, A0A1V3J5X5)
  N(1)-(5-phospho-beta-D-ribosyl)glycinamide + (6R)-10-formyltetrahydrofolate = N(2)-formyl-N(1)-(5-phospho-beta-D-ribosyl)glycinamide + (6S)-5,6,7,8-tetrahydrofolate + H(+) [RHEA:15053]

Sub-pathway: N(2)-formyl-N(1)-(5-phospho-D-ribosyl)glycinamide from N(1)-(5-phospho-D-ribosyl)glycinamide (formate route)
Step 1 of 1: phosphoribosylglycinamide formyltransferase 2 (EC 6.3.1.21). Genes: purT (BKK54_02635, A0A1V3J905)
  N(1)-(5-phospho-beta-D-ribosyl)glycinamide + formate + ATP = N(2)-formyl-N(1)-(5-phospho-beta-D-ribosyl)glycinamide + ADP + phosphate + H(+) [RHEA:24829]

Sub-pathway: 5-amino-1-(5-phospho-D-ribosyl)imidazole from N(2)-formyl-N(1)-(5-phospho-D-ribosyl)glycinamide
Step 1 of 2: phosphoribosylformylglycinamidine synthase (EC 6.3.5.3). Genes: purL (BKK54_06665, A0A1V3J5F2)
  N(2)-formyl-N(1)-(5-phospho-beta-D-ribosyl)glycinamide + L-glutamine + ATP + H2O = 2-formamido-N(1)-(5-O-phospho-beta-D-ribosyl)acetamidine + L-glutamate + ADP + phosphate + H(+) [RHEA:17129]
Step 2 of 2: phosphoribosylformylglycinamidine cyclo-ligase (EC 6.3.3.1). Genes: purM (BKK54_05505, A0A1V3J6N3)
  2-formamido-N(1)-(5-O-phospho-beta-D-ribosyl)acetamidine + ATP = 5-amino-1-(5-phospho-beta-D-ribosyl)imidazole + ADP + phosphate + H(+) [RHEA:23032]

Sub-pathway: 5-amino-1-(5-phospho-D-ribosyl)imidazole-4-carboxylate from 5-amino-1-(5-phospho-D-ribosyl)imidazole (N5-CAIR route)
Step 1 of 2: 5-(carboxyamino)imidazole ribonucleotide synthase (EC 6.3.4.18). Genes: purK (BKK54_01420, A0A1V3J8C0)
  5-amino-1-(5-phospho-beta-D-ribosyl)imidazole + hydrogencarbonate + ATP = 5-carboxyamino-1-(5-phospho-D-ribosyl)imidazole + ADP + phosphate + 2 H(+) [RHEA:19317]
Step 2 of 2: 5-(carboxyamino)imidazole ribonucleotide mutase (EC 5.4.99.18). Genes: purE (BKK54_01415, A0A1V3J9A6)
  5-carboxyamino-1-(5-phospho-D-ribosyl)imidazole + H(+) = 5-amino-1-(5-phospho-D-ribosyl)imidazole-4-carboxylate [RHEA:13193]

Sub-pathway: 5-amino-1-(5-phospho-D-ribosyl)imidazole-4-carboxamide from 5-amino-1-(5-phospho-D-ribosyl)imidazole-4-carboxylate
Step 1 of 2: phosphoribosylaminoimidazolesuccinocarboxamide synthase (EC 6.3.2.6). Genes: purC (BKK54_00065, A0A1V3J9B6)
  5-amino-1-(5-phospho-D-ribosyl)imidazole-4-carboxylate + L-aspartate + ATP = (2S)-2-[5-amino-1-(5-phospho-beta-D-ribosyl)imidazole-4-carboxamido]succinate + ADP + phosphate + 2 H(+) [RHEA:22628]
Step 2 of 2: adenylosuccinate lyase (EC 4.3.2.2). Genes: BKK54_03595 (A0A1V3J7B0)
  N(6)-(1,2-dicarboxyethyl)-AMP = fumarate + AMP [RHEA:16853]
  (2S)-2-[5-amino-1-(5-phospho-beta-D-ribosyl)imidazole-4-carboxamido]succinate = 5-amino-1-(5-phospho-beta-D-ribosyl)imidazole-4-carboxamide + fumarate [RHEA:23920]

Sub-pathway: formate from 10-formyl-5,6,7,8-tetrahydrofolate
Step 1 of 1: formyltetrahydrofolate deformylase (EC 3.5.1.10). Genes: purU (BKK54_06220, A0A1V3J632)
  (6R)-10-formyltetrahydrofolate + H2O = (6S)-5,6,7,8-tetrahydrofolate + formate + H(+) [RHEA:19833]
